One subsystem of EMBL GEMs Segetibacter koreensis DSM 18137, a genome-scale metabolic model of Segetibacter koreensis DSM 18137: 88 reactions and 50 genes.
The model file names no subsystems; reactions are grouped by the subsystem or pathway that their identifiers have in BiGG, VMH, KEGG or MetaCyc, so a group may be only a fragment of its pathway.

1. Adenylate kinase, EC 2.7.4.3
   AMP + ATP ⇌ 2 ADP  (cytosol)
   Genes: WP_018615074.1

2. Adentylate kinase (GTP), EC 2.7.4.4
   AMP + GTP ⇌ ADP + GDP  (cytosol)
   Genes: WP_018615074.1 or WP_018616164.1

3. Adenylate cyclase, EC 4.6.1.1
   ATP → CAMP + Diphosphate  (cytosol)

4. 3',5'-cyclic-nucleotide phosphodiesterase, EC 3.1.4.53
   CAMP + H2O → AMP + H+  (cytosol)
   Genes: WP_018612985.1

5. AMP nucleosidase, EC 3.2.2.4
   AMP + H2O → Adenine + Alpha-D-Ribose 5-phosphate  (cytosol)
   Genes: WP_018617510.1

6. Adenine deaminase, EC 3.5.4.2
   Adenine + H+ + H2O → Hypoxanthine + Ammonium  (cytosol)
   Genes: WP_018613876.1

7. Hypoxanthine dehydrogenase, EC 1.17.1.4
   H2O + Hypoxanthine + NAD+ → H+ + NADH + Xanthine  (cytosol)
   Genes: WP_018612496.1 or WP_018616103.1 or WP_018616104.1

8. Purine-nucleoside phosphorylase (Xanthosine), EC 2.4.2.1
   Phosphate + Xanthosine ⇌ Alpha-D-Ribose 1-phosphate + Xanthine  (cytosol)
   Genes: WP_018612722.1

9. Purine-nucleoside phosphorylase (Adenosine), EC 2.4.2.1
   Adenosine + Phosphate ⇌ Adenine + Alpha-D-Ribose 1-phosphate  (cytosol)
   Genes: WP_018612722.1

10. Purine-nucleoside phosphorylase (Deoxyadenosine), EC 2.4.2.1
   Deoxyadenosine + Phosphate ⇌ 2-Deoxy-D-ribose 1-phosphate + Adenine  (cytosol)
   Genes: WP_018612722.1

11. Deoxyuridine phosphorylase, EC 2.4.2.4
   Deoxyuridine + Phosphate ⇌ 2-Deoxy-D-ribose 1-phosphate + Uracil  (cytosol)
   Genes: WP_018612722.1

12. Purine-nucleoside phosphorylase (Deoxyguanosine), EC 2.4.2.4
   Deoxyguanosine + Phosphate ⇌ 2-Deoxy-D-ribose 1-phosphate + Guanine  (cytosol)
   Genes: WP_018612722.1

13. Purine-nucleoside phosphorylase (Deoxyinosine), EC 2.4.2.4
   Deoxyinosine + Phosphate ⇌ 2-Deoxy-D-ribose 1-phosphate + Hypoxanthine  (cytosol)
   Genes: WP_018612722.1

14. Hypoxanthine phosphoribosyltransferase (Hypoxanthine), EC 2.4.2.8
   Hypoxanthine + 5-Phospho-alpha-D-ribose 1-diphosphate → IMP + Diphosphate  (cytosol)
   Genes: WP_018616305.1

15. 5'-nucleotidase (IMP), EC 3.1.3.5
   H2O + IMP → Inosine + Phosphate  (cytosol)
   Genes: WP_018615617.1

16. Purine-nucleoside phosphorylase (Inosine), EC 2.4.2.15
   Inosine + Phosphate ⇌ Hypoxanthine + Alpha-D-Ribose 1-phosphate  (cytosol)
   Genes: WP_018612722.1

17. Purine-nucleoside phosphorylase (Guanosine), EC 2.4.2.15
   Guanosine + Phosphate ⇌ Guanine + Alpha-D-Ribose 1-phosphate  (cytosol)
   Genes: WP_018612722.1

18. Guanine deaminase, EC 3.5.4.3
   Guanine + H+ + H2O → Ammonium + Xanthine  (cytosol)
   Genes: WP_018616452.1 or WP_051084325.1

19. Xanthine dehydrogenase, EC 1.17.1.4
   H2O + NAD+ + Xanthine → H+ + NADH + Urate  (cytosol)
   Genes: WP_018612496.1 or WP_018616103.1 or WP_018616104.1

20. Guanine phosphoribosyltransferase, EC 2.4.2.8
   Guanine + 5-Phospho-alpha-D-ribose 1-diphosphate → GMP + Diphosphate  (cytosol)
   Genes: WP_018616305.1

21. Guanylate kinase (GMP:ATP), EC 2.7.4.8
   ATP + GMP ⇌ ADP + GDP  (cytosol)
   Genes: WP_018616164.1

22. 5'-nucleotidase (GMP), EC 3.1.3.5
   GMP + H2O → Guanosine + Phosphate  (cytosol)
   Genes: WP_018615617.1

23. Uracil phosphoribosyltransferase, EC 2.4.2.9
   5-Phospho-alpha-D-ribose 1-diphosphate + Uracil → Diphosphate + UMP  (cytosol)
   Genes: WP_018611795.1 or WP_018612827.1 or WP_018613534.1

24. 5'-nucleotidase (UMP), EC 3.1.3.5
   H2O + UMP → Phosphate + Uridine  (cytosol)
   Genes: WP_018611225.1 or WP_018615617.1 or WP_018616043.1

25. UMP kinase, EC 2.7.4.4
   ATP + UMP ⇌ ADP + UDP  (cytosol)
   Genes: WP_018612925.1 or WP_018614961.1

26. Ap4A synthetase, EC 2.7.7
   2 ATP + H+ → P1,P4-Bis(5'-adenosyl) tetraphosphate + Diphosphate  (cytosol)
   Genes: WP_018613630.1

27. Ap4A hydrolase, EC 3.6.1.41
   P1,P4-Bis(5'-adenosyl) tetraphosphate + H2O → 2 ADP + 2 H+  (cytosol)

28. ATP amine hydrolysis (spontaneous), EC 3.5.4.18
   ATP + H+ + H2O → ITP + Ammonium  (cytosol)
   Genes: none (spontaneous)

29. Adentylate kinase (ITP)
   AMP + ITP ⇌ ADP + IDP  (cytosol)
   Genes: WP_018615074.1

30. Nucleoside-triphosphatase (ITP), EC 3.6.1.5
   H2O + ITP → H+ + IDP + Phosphate  (cytosol)
   Genes: WP_018617538.1

31. Nucleoside triphosphate pyrophosphorylase (itp), EC 3.6.1.8
   H2O + ITP → H+ + IMP + Diphosphate  (cytosol)
   Genes: WP_018611038.1 or WP_018611180.1

32. Cytosine deaminase, EC 3.5.4.1
   Cytosine + H+ + H2O → Ammonium + Uracil  (cytosol)
   Genes: WP_018616127.1

33. Cytidylate kinase (CMP), EC 2.7.4.25
   ATP + CMP ⇌ ADP + CDP  (cytosol)
   Genes: WP_018614961.1

34. Nucleoside-diphosphate kinase (ATP:CDP), EC 2.7.4.6
   ATP + CDP ⇌ ADP + CTP  (cytosol)
   Genes: WP_018615567.1

35. Nucleoside-triphosphatase (CTP), EC 3.6.1.5
   CTP + H2O → CDP + H+ + Phosphate  (cytosol)
   Genes: WP_018617538.1

36. Pyruvate kinase(4), EC 2.7.1.40
   CDP + H+ + Phosphoenolpyruvate → CTP + Pyruvate  (cytosol)
   Genes: WP_018611449.1

37. Nucleoside triphosphate pyrophosphorylase (ctp), EC 3.6.1.8
   CTP + H2O → CMP + H+ + Diphosphate  (cytosol)
   Genes: WP_018611180.1 or WP_018616796.1

38. Ribonucleoside-diphosphate reductase (CDP), EC 1.17.4.1
   CDP + Reduced thioredoxin → DCDP + H2O + Oxidized thioredoxin  (cytosol)
   Genes: WP_018617181.1 or WP_018617401.1

39. Cytidylate kinase (dCMP), EC 2.7.4.25
   ATP + DCMP ⇌ ADP + DCDP  (cytosol)
   Genes: WP_018614961.1

40. Nucleoside-diphosphate kinase (ATP:dCDP), EC 2.7.4.6
   ATP + DCDP ⇌ ADP + DCTP  (cytosol)
   Genes: WP_018615567.1

41. DCTP deaminase, EC 3.5.4.13
   DCTP + H+ + H2O → DUTP + Ammonium  (cytosol)
   Genes: WP_018614627.1

42. DUTP diphosphatase, EC 3.6.1.23
   DUTP + H2O → DUMP + H+ + Diphosphate  (cytosol)
   Genes: WP_018611180.1 or WP_018617504.1

43. 5'-nucleotidase (dUMP), EC 3.1.3.89
   DUMP + H2O → Deoxyuridine + Phosphate  (cytosol)
   Genes: WP_018611225.1 or WP_018615617.1 or WP_018616043.1

44. Deoxyuridine kinase (ATP:Deoxyuridine), EC 2.7.1.21
   ATP + Deoxyuridine → ADP + DUMP + H+  (cytosol)
   Genes: WP_018617408.1

45. Thymidylate synthase, EC 2.1.1.45
   DUMP + 5,10-Methylenetetrahydrofolate → 7,8-Dihydrofolate + DTMP  (cytosol)
   Genes: WP_018613270.1 or WP_018616539.1

46. DTMP kinase, EC 2.7.4.9
   ATP + DTMP ⇌ ADP + DTDP  (cytosol)
   Genes: WP_018613815.1

47. Nucleoside-diphosphate kinase (ATP:dTDP), EC 2.7.4.6
   ATP + DTDP ⇌ ADP + DTTP  (cytosol)
   Genes: WP_018615567.1

48. Nucleoside triphosphate pyrophosphorylase (dttp), EC 3.6.1.19
   DTTP + H2O → DTMP + H+ + Diphosphate  (cytosol)
   Genes: WP_018611180.1

49. 5'-nucleotidase (dTMP), EC 3.1.3.89
   DTMP + H2O → Phosphate + Thymidine  (cytosol)
   Genes: WP_018611225.1 or WP_018615617.1 or WP_018616043.1

50. Thymidine kinase (ATP:thymidine), EC 2.7.1.21
   ATP + Thymidine → ADP + DTMP + H+  (cytosol)
   Genes: WP_018613815.1 or WP_018617408.1

51. Uridylate kinase (dUMP), EC 2.7.4.9
   ATP + DUMP ⇌ ADP + DUDP  (cytosol)
   Genes: WP_018613815.1 or WP_018614961.1

52. Nucleoside-diphosphate kinase (ATP:dUDP), EC 2.7.4.6
   ATP + DUDP ⇌ ADP + DUTP  (cytosol)
   Genes: WP_018615567.1

53. Nucleoside triphosphate pyrophosphorylase (dctp), EC 3.6.1.65
   DCTP + H2O → DCMP + H+ + Diphosphate  (cytosol)
   Genes: WP_018611180.1 or WP_018616796.1

54. 5'-nucleotidase (dCMP), EC 3.1.3.89
   DCMP + H2O → Deoxycytidine + Phosphate  (cytosol)
   Genes: WP_018615617.1

55. Deoxycytidine deaminase, EC 3.5.4.5
   Deoxycytidine + H+ + H2O → Deoxyuridine + Ammonium  (cytosol)
   Genes: WP_018612219.1

56. Diguanylate cyclase
   2 GTP → 2 Diphosphate + Cyclic diguanosine monophosphate  (cytosol)
   Genes: WP_018612193.1 or WP_018612369.1 or WP_018612732.1 or WP_018613771.1 or WP_018614101.1 or WP_018616242.1 or WP_018616537.1 or WP_071595255.1

57. GTP amine hydrolysis (spontaneous)
   GTP + H+ + H2O → Ammonium + XTP  (cytosol)
   Genes: none (spontaneous)

58. Nucleoside triphosphate pyrophosphorylase (xtp), EC 3.6.1.66
   H2O + XTP → H+ + Diphosphate + Xanthosine 5'-phosphate  (cytosol)
   Genes: WP_018611038.1

59. 5'-nucleotidase (XMP), EC 3.1.3.5
   H2O + Xanthosine 5'-phosphate → Phosphate + Xanthosine  (cytosol)
   Genes: WP_018615617.1

60. Linear diguanylate phosphodiesterase
   H2O + 5-Phosphoguanylyl(3->5)guanosine → 2 GMP + H+  (cytosol)

61. Nucleoside-diphosphate kinase (ATP:GDP), EC 2.7.4.6
   ATP + GDP ⇌ ADP + GTP  (cytosol)
   Genes: WP_018615567.1

62. Nucleoside-diphosphate kinase (ATP:UDP), EC 2.7.4.6
   ATP + UDP ⇌ ADP + UTP  (cytosol)
   Genes: WP_018615567.1

63. Nucleoside triphosphate pyrophosphorylase (utp), EC 3.6.1.8
   H2O + UTP → H+ + Diphosphate + UMP  (cytosol)
   Genes: WP_018611180.1

64. Nicotinate-nucleotide adenylyltransferase, EC 2.7.7.18
   ATP + H+ + Nicotinate D-ribonucleotide ⇌ Deamino-NAD+ + Diphosphate  (cytosol)
   Genes: WP_018616083.1

65. 5'-nucleotidase (CMP), EC 3.1.3.91
   CMP + H2O → Cytidine + Phosphate  (cytosol)
   Genes: WP_018615617.1

66. Cytidine deaminase, EC 3.5.4.5
   Cytidine + H+ + H2O → Ammonium + Uridine  (cytosol)
   Genes: WP_018612219.1

67. 5'-nucleotidase (AMP), EC 3.1.3.5
   AMP + H2O → Adenosine + Phosphate  (cytosol)
   Genes: WP_018615617.1

68. Adenosine kinase, EC 2.7.1.74
   Adenosine + ATP → ADP + AMP + H+  (cytosol)
   Genes: WP_018613067.1 or WP_018614991.1 or WP_018615074.1

69. Nucleoside-triphosphatase (GTP), EC 3.6.5.6
   GTP + H2O → GDP + H+ + Phosphate  (cytosol)
   Genes: WP_018617538.1

70. Nucleoside triphosphate pyrophosphorylase (gtp), EC 3.6.1.8
   GTP + H2O → GMP + H+ + Diphosphate  (cytosol)
   Genes: WP_018611180.1

71. Nucleoside triphosphate pyrophosphorylase (atp), EC 3.6.1.8
   ATP + H2O → AMP + H+ + Diphosphate  (cytosol)
   Genes: WP_018611180.1

72. Pyruvate kinase(2), EC 2.7.1.40
   H+ + Phosphoenolpyruvate + UDP → Pyruvate + UTP  (cytosol)
   Genes: WP_018611449.1

73. Pyruvate kinase(3), EC 2.7.1.40
   GDP + H+ + Phosphoenolpyruvate → GTP + Pyruvate  (cytosol)
   Genes: WP_018611449.1

74. Ribonucleoside-diphosphate reductase (ADP), EC 1.17.4.1
   ADP + Reduced thioredoxin → DADP + H2O + Oxidized thioredoxin  (cytosol)
   Genes: WP_018617181.1 or WP_018617401.1

75. Deoxyadenylate kinase, EC 2.7.4.3
   ATP + DAMP ⇌ ADP + DADP  (cytosol)
   Genes: WP_018615074.1 or WP_018616292.1

76. Nucleoside-diphosphate kinase (ATP:dADP), EC 2.7.4.6
   ATP + DADP ⇌ ADP + DATP  (cytosol)
   Genes: WP_018615567.1

77. DATP amine hydrolysis (spontaneous)
   DATP + H+ + H2O → DITP + Ammonium  (cytosol)
   Genes: none (spontaneous)

78. Nucleoside triphosphate pyrophosphorylase (ditp), EC 3.6.1.66
   DITP + H2O → DIMP + H+ + Diphosphate  (cytosol)
   Genes: WP_018611038.1 or WP_018611180.1

79. 5'-nucleotidase (dIMP)
   DIMP + H2O → Deoxyinosine + Phosphate  (cytosol)

80. Nucleoside triphosphate pyrophosphorylase (datp), EC 3.6.1.19
   DATP + H2O → DAMP + H+ + Diphosphate  (cytosol)
   Genes: WP_018611180.1

81. 5'-nucleotidase (dAMP), EC 3.1.3.89
   DAMP + H2O → Deoxyadenosine + Phosphate  (cytosol)
   Genes: WP_018615617.1

82. Ribonucleoside-diphosphate reductase (GDP), EC 1.17.4.1
   GDP + Reduced thioredoxin → DGDP + H2O + Oxidized thioredoxin  (cytosol)
   Genes: WP_018617181.1 or WP_018617401.1

83. Deoxyguanylate kinase (dGMP:ATP), EC 2.7.4.8
   ATP + DGMP ⇌ ADP + DGDP  (cytosol)
   Genes: WP_018616164.1

84. Nucleoside-diphosphate kinase (ATP:dGDP), EC 2.7.4.6
   ATP + DGDP ⇌ ADP + DGTP  (cytosol)
   Genes: WP_018615567.1

85. Nucleoside triphosphate pyrophosphorylase (dgtp), EC 3.6.1.19
   DGTP + H2O → DGMP + H+ + Diphosphate  (cytosol)
   Genes: WP_018611180.1

86. 5'-nucleotidase (dGMP), EC 3.1.3.89
   DGMP + H2O → Deoxyguanosine + Phosphate  (cytosol)
   Genes: WP_018615617.1

87. Nucleoside triphosphate tripolyhydrolase, EC 3.1.5.1
   DGTP + H2O → Deoxyguanosine + Inorganic triphosphate  (cytosol)
   Genes: WP_018614857.1

88. Ribonucleoside-diphosphate reductase (UDP), EC 1.17.4.1
   Reduced thioredoxin + UDP → DUDP + H2O + Oxidized thioredoxin  (cytosol)
   Genes: WP_018617181.1 or WP_018617401.1

Subsystem: Nucleotide Salvage Pathway